D-glucarate degradation in Peteryoungia glycinendophytica

Class: Carbohydrate acid metabolism. Proteins placed by automatic annotation (unreviewed entries).

Sub-pathway: 2,5-dioxopentanoate from D-glucarate
Step 2 of 2: 5-dehydro-4-deoxyglucarate dehydratase (EC 4.2.1.41). Genes: kdgD (FJQ55_22275, A0A504TTC6)
  5-dehydro-4-deoxy-D-glucarate + H(+) = 2,5-dioxopentanoate + CO2 + H2O [RHEA:24608]
